Organism: Mus musculus
Source: Rat Genome Database disease ontology annotations
Evidence codes: ISO sequence orthology

Genes annotated directly (1):
- Dand5 (DAN domain family member 5, BMP antagonist): ISO from OMIM; ISO from ClinVar PMID:25741868

Disease: visceral heterotaxy 13
A visceral heterotaxy that is characterized by heterotaxy and congenital heart disease and that has material basis in homozygous mutation in the DAND5 gene on chromosome 19p13.
Identifier: DOID:0051027
Synonyms: HTX13; Visceral Heterotaxy 13, Autosomal
Parent terms: is a autosomal recessive disease; is a Visceroatrial Heterotaxy, Autosomal Recessive
